Organism: Haliangium ochraceum DSM 14365, genome GCF_000024805.1 (Myxococcota); 38 of 67 orthologous groups of one pathway present.

- DusA, tRNA-dihydrouridine synthase (COG0042; EC 1.3.1.91): HOCH_RS08895 (WP_269821701.1, 373 aa), HOCH_RS29850 (WP_012831072.1, 348 aa)
- MiaA, tRNA A37 N6-isopentenylltransferase MiaA (COG0324; EC 2.5.1.75): HOCH_RS17920 (WP_012828754.1, 317 aa)
- MiaB, tRNA A37 methylthiotransferase MiaB (COG0621; EC 2.8.4.3): HOCH_RS12215 (WP_012827642.1, 486 aa), HOCH_RS23875 (WP_012829909.1, 521 aa), HOCH_RS30180 (WP_012831139.1, 449 aa)
- MiaE, tRNA isopentenyl-2-thiomethyl-A37 hydroxylase MiaE (COG4445): HOCH_RS20795 (WP_012829305.1, 195 aa)
- TsaB, tRNA A37 threonylcarbamoyladenosine modification protein TsaB (COG1214): HOCH_RS26305 (WP_012830375.1, 276 aa)
- TsaC, tRNA A37 threonylcarbamoyladenosine synthetase subunit TsaC/SUA5/YrdC (COG0009; EC 2.7.7.87): HOCH_RS24375 (WP_012830001.1, 205 aa), HOCH_RS33370 (WP_012831775.1, 208 aa)
- TsaD, tRNA A37 threonylcarbamoyltransferase TsaD (COG0533; EC 2.3.1.234): HOCH_RS34245 (WP_012831942.1, 338 aa)
- TsaE, tRNA A37 threonylcarbamoyladenosine biosynthesis protein TsaE (COG0802): HOCH_RS30440 (WP_012831191.1, 161 aa)
- Bud32, tRNA A37 threonylcarbamoyltransferase component Bud32 (COG3642): HOCH_RS32180 (WP_012831537.1, 1187 aa)
- Trm11, tRNA G10 N-methylase Trm11 (COG1041; EC 2.1.1.214): HOCH_RS33855 (WP_152629989.1, 493 aa)
- TrmB, tRNA G46 N7-methylase TrmB (COG0220; EC 2.1.1.33): HOCH_RS00060 (WP_012825281.1, 207 aa)
- TrmD, tRNA G37 N-methylase TrmD (COG0336; EC 2.1.1.228): HOCH_RS42995 (WP_012827630.1, 437 aa)
- MnmA, tRNA U34 2-thiouridine synthase MnmA/TrmU, contains the PP-loop ATPase domain (COG0482; EC 2.8.1.13): HOCH_RS17395 (WP_012828645.1, 391 aa)
- MnmE, tRNA U34 5-carboxymethylaminomethyl modifying GTPase MnmE/TrmE (COG0486): HOCH_RS34290 (WP_012831950.1, 474 aa)
- MnmG, tRNA U34 5-carboxymethylaminomethyl modifying enzyme MnmG/GidA (COG0445): HOCH_RS24775 (WP_012830079.1, 640 aa)
- PcnB, tRNA nucleotidyltransferase/poly(A) polymerase (COG0617; EC 2.7.7.72): HOCH_RS11770 (WP_012827552.1, 471 aa), HOCH_RS32390 (WP_012831581.1, 287 aa), HOCH_RS43030 (WP_199350966.1, 482 aa)
- QueA, S-adenosylmethionine:tRNA-ribosyltransferase-isomerase (queuine synthetase) (COG0809; EC 2.4.99.17): HOCH_RS11700 (WP_012827538.1, 368 aa), HOCH_RS23615 (WP_012829859.1, 363 aa)
- QueD, 6-pyruvoyl-tetrahydropterin synthase (COG0720; EC 4.1.2.50): HOCH_RS02720 (WP_012825805.1, 128 aa), HOCH_RS17185 (WP_012828604.1, 121 aa), HOCH_RS27315 (WP_012830572.1, 168 aa)
- QueE, 7-carboxy-7-deazaguanine synthase NrdG/QueE (COG0602; EC:4.3.99.3): HOCH_RS10320 (WP_012827264.1, 211 aa)
- QueG, Epoxyqueuosine reductase QueG (queuosine biosynthesis) (COG1600; EC 1.17.99.6): HOCH_RS19395 (WP_012829038.1, 445 aa)
- SpoU, tRNA G18 (ribose-2'-O)-methylase SpoU (COG0566; EC 2.1.1.34): HOCH_RS18975 (WP_012828957.1, 267 aa), HOCH_RS21900 (WP_053333218.1, 227 aa)
- TadA, tRNA(Arg) A34 adenosine deaminase TadA (COG0590; EC 3.5.4.33): HOCH_RS34150 (WP_096058767.1, 155 aa)
- RluF, tRNA(Tyr)-35 pseudouridylate synthase RluF (COG1187): HOCH_RS41785 (WP_012830708.1, 553 aa)
- Tgt, Queuine/archaeosine tRNA-ribosyltransferase (COG0343; EC 2.4.2.29): HOCH_RS11705 (WP_012827539.1, 367 aa)
- TilS, tRNA(Ile)-lysidine synthase TilS/MesJ or tRNA-C32 2-thiocytidine synthase TtcA (COG0037; EC 6.3.4.19;EC 2.8.1.-): HOCH_RS12435 (WP_012827686.1, 292 aa), HOCH_RS17410 (WP_012828648.1, 427 aa)
- Trm4, tRNA-C34 or C48 C5-methylase Trm4/Trm9 (COG0144; EC:2.1.1.229;EC 2.1.1.-): HOCH_RS02655 (WP_012825792.1, 499 aa), HOCH_RS11040 (WP_199351137.1, 393 aa), HOCH_RS12625 (WP_012827725.1, 501 aa)
- Trm7, tRNA-C32/G34 (ribose-2'-O)-methylase Trm7 (COG0293; EC 2.1.1.205): HOCH_RS33375 (WP_012831776.1, 199 aa)
- TrmA, tRNA/tmRNA/rRNA uracil-C5-methylase, TrmA/RlmC/RlmD family (COG2265; EC 2.1.1.35;EC 2.1.1.189;EC 2.1.1.190): HOCH_RS17375 (WP_012828641.1, 489 aa), HOCH_RS18105 (WP_012828790.1, 491 aa)
- TrmFO, Folate-dependent tRNA-U54 methylase TrmFO/GidA (COG1206; EC 2.1.1.74): HOCH_RS22930 (WP_012829726.1, 487 aa)
- CmoB, tRNA-U34 carboxymethyltransferase CmoB (COG0500; EC 2.5.1.-): HOCH_RS06210 (WP_096058224.1, 349 aa), HOCH_RS06290 (WP_012826473.1, 251 aa)
- CmoM, tRNA-U34 5-carboxymethoxyuridine methylase CmoM (COG2227; EC:2.1.1.-): HOCH_RS05110 (WP_012826265.1, 254 aa), HOCH_RS05620 (WP_012826348.1, 217 aa), HOCH_RS06695 (WP_012826551.1, 194 aa), HOCH_RS13335 (WP_012827863.1, 203 aa), HOCH_RS14435 (WP_012828067.1, 2012 aa), HOCH_RS23140 (WP_012829766.1, 191 aa), HOCH_RS23460 (WP_012829827.1, 218 aa), HOCH_RS24110 (WP_045120959.1, 264 aa), HOCH_RS30985 (WP_012831301.1, 206 aa), HOCH_RS32310 (WP_012831564.1, 255 aa), HOCH_RS35195 (WP_012826759.1, 212 aa), HOCH_RS41025 (WP_012826193.1, 200 aa)
- TapT, tRNA-U47 aminocarboxypropyltransferase TapT (COG1187; EC:2.5.1.25): HOCH_RS41785 (WP_012830708.1, 553 aa)
- TrmN6, tRNA1(Val) A37 N6-methylase TrmN6 (COG4123; EC 2.1.1.223): HOCH_RS02315 (WP_012825727.1, 579 aa), HOCH_RS12125 (WP_012827624.1, 587 aa), HOCH_RS35085 (WP_199351091.1, 223 aa)
- TrmR, tRNA 5-hydroxyU34 O-methylase TrmR/YrrM (COG4122; EC 2.1.1.-): HOCH_RS15890 (WP_012828347.1, 217 aa)
- Trm14, tRNA-G6 N2-methylase Trm14 (COG0116; EC 2.1.1.256): HOCH_RS37260 (WP_012830943.1, 398 aa)
- TruA, tRNA-U38,U39,U40 pseudouridine synthase TruA (COG0101; EC 5.4.99.12): HOCH_RS25500 (WP_012830221.1, 264 aa)
- TruB, tRNA-U55 pseudouridine synthase TruB (COG0130; EC 5.4.99.25): HOCH_RS38940 (WP_012828947.1, 371 aa)
- TruD, tRNA(Glu) U13 pseudouridine synthase TruD (COG0585; EC 5.4.99.27): HOCH_RS22980 (WP_012829736.1, 355 aa)
Not found in this genome: TcdA (COG1179), Pcc1 (COG2892), MnmC (COG4121), QueC (COG0603), QueFC (COG0780), CCA1 (COG1746), Cgi121 (COG1617), Gcd14 (COG2519), Pus10 (COG1258), SEN2 (COG1676), SelU (COG2603), Tan1 (COG1818), Thg1 (COG4021), TiaS (COG1571), TmcA (COG1444), TmcAL (COG1323), Trl1 (COG5324), Trm5 (COG2520), TrmJ (COG0565), Dcm (COG0270), TrmK (COG2384), TrmL (COG0219), TrmO (COG1720), TrmY (COG1901), Trm1 (COG1867), Trm10 (COG2419), Tyw1 (COG0731), Tyw3 (COG1590),  (COG2117)

Pathway or system: tRNA modification.
